Protein modification > cysteine disulfide formation > endoplasmic reticulum > thiol-disulfide oxidoreductase (ERO)
Dioscorea dumetorum, MapMan bin assignment (PLAZA 5.0)

Identifier: 18.12.1.1
Parent bin: Protein modification > cysteine disulfide formation > endoplasmic reticulum

Genes assigned to this bin (7):
- DDU088G0076
- DDU274G0542
- DDU695G0010
- DDU695G0024
- DDU722G0001
- DDU811G0010
- DDU879G0050
